AMP biosynthesis via salvage pathway in Flavobacterium frigoris

Class: Purine metabolism. Proteins placed by automatic annotation (unreviewed entries).

Sub-pathway: AMP from ADP
Step 1 of 1: adenylate kinase (EC 2.7.4.3). Genes: adk (SAMN05444355_11584, A0A1H9QAD9)
  AMP + ATP = 2 ADP [RHEA:12973]

Sub-pathway: AMP from adenine
Step 1 of 1: adenine phosphoribosyltransferase (EC 2.4.2.7). Genes: apt (SAMN05444355_10330, A0A1H9H530)
  AMP + diphosphate = 5-phospho-alpha-D-ribose 1-diphosphate + adenine [RHEA:16609]
